Glycine cleavage in Leeuwenhoekiella palythoae F5

Genome GCF_020310025.1 (Bacteroidota); 5 of 5 orthologous groups present.

- GcvP1, Glycine cleavage system protein P (pyridoxal-binding), N-terminal domain (COG0403; EC 1.4.4.2): LDL79_RS11185 (WP_225597746.1, 950 aa)
  N(6)-[(R)-lipoyl]-L-lysyl-[glycine-cleavage complex H protein] + glycine + H(+) = N(6)-[(R)-S(8)-aminomethyldihydrolipoyl]-L-lysyl-[glycine-cleavage complex H protein] + CO2
- GcvP2, Glycine cleavage system protein P (pyridoxal-binding), C-terminal domain (COG1003; EC 1.4.4.2): LDL79_RS11185 (WP_225597746.1, 950 aa)
  N(6)-[(R)-lipoyl]-L-lysyl-[glycine-cleavage complex H protein] + glycine + H(+) = N(6)-[(R)-S(8)-aminomethyldihydrolipoyl]-L-lysyl-[glycine-cleavage complex H protein] + CO2
- GcvT, Glycine cleavage system protein T (aminomethyltransferase) (COG0404; EC 2.1.2.10): LDL79_RS14275 (WP_225598188.1, 360 aa)
  N(6)-[(R)-S(8)-aminomethyldihydrolipoyl]-L-lysyl-[protein] + (6S)-5,6,7,8-tetrahydrofolate = N(6)-[(R)-dihydrolipoyl]-L-lysyl-[protein] + (6R)-5,10-methylene-5,6,7,8-tetrahydrofolate + NH4(+)
- GcvH, Glycine cleavage system protein H (lipoate-binding) (COG0509): LDL79_RS05300 (WP_167598143.1, 126 aa)
- Lpd, Dihydrolipoyl dehydrogenase (COG1249; EC 1.8.1.4): LDL79_RS00795 (WP_225598792.1, 458 aa), LDL79_RS00960 (WP_225598814.1, 468 aa), LDL79_RS06225 (WP_225599569.1, 450 aa), LDL79_RS09825 (WP_111126196.1, 467 aa), LDL79_RS11000 (WP_167596224.1, 467 aa)
  N(6)-[(R)-dihydrolipoyl]-L-lysyl-[protein] + NAD(+) = N(6)-[(R)-lipoyl]-L-lysyl-[protein] + NADH + H(+)
